Mycolic acid biosynthesis in Streptomyces zinciresistens K42

Class: Lipid metabolism. Proteins placed by automatic annotation (unreviewed entries).

Member: enoyl-[acyl-carrier-protein] reductase (NADH) (EC 1.3.1.9). Genes: SZN_10618 (G2G9E3), SZN_14366 (G2GBJ9)
  a 2,3-saturated acyl-[ACP] + NAD(+) = a (2E)-enoyl-[ACP] + NADH + H(+) [RHEA:10240]
